Sucrose metabolism in Arachis hypogaea

Class: Glycan biosynthesis. Proteins placed by automatic annotation (unreviewed entries).

Other members. Genes: SUT1 (A0A3Q8A6V8), Ahy_B09g094532 (A0A444XBI2), Ahy_B09g094535 (A0A444XBP0), Ahy_B09g099223 (A0A444XT70), Ahy_B09g099216 (A0A444XTA2), Ahy_B09g099217 (A0A444XTB6), Ahy_B08g094129 (A0A444Y7W9), Ahy_A09g041568 (A0A445BD43), Ahy_A09g041567 (A0A445BD50), Ahy_A09g041565 (A0A445BD51), Ahy_A08g039275 (A0A445BVT1), Ahy_A07g036715 (A0A445CGV4), Ahy_A05g021735 (A0A445CY79)
